NAD(+) biosynthesis in Haemonchus placei

Class: Cofactor biosynthesis. Proteins placed by automatic annotation (unreviewed entries).

Sub-pathway: nicotinamide D-ribonucleotide from 5-phospho-alpha-D-ribose 1-diphosphate and nicotinamide
Step 1 of 1: nicotinamide phosphoribosyltransferase (EC 2.4.2.12). Genes: HPLM_LOCUS5053 (A0A0N4W549)
  beta-nicotinamide D-ribonucleotide + diphosphate = 5-phospho-alpha-D-ribose 1-diphosphate + nicotinamide + H(+) [RHEA:16149]

Sub-pathway: nicotinate D-ribonucleotide from nicotinate
Step 1 of 1: nicotinate phosphoribosyltransferase (EC 6.3.4.21). Genes: HPLM_LOCUS6023 (A0A3P7V6E2)
  5-phospho-alpha-D-ribose 1-diphosphate + nicotinate + ATP + H2O = nicotinate beta-D-ribonucleotide + ADP + phosphate + diphosphate [RHEA:36163]

Sub-pathway: deamido-NAD(+) from nicotinate D-ribonucleotide
Step 1 of 1: nicotinate-nucleotide adenylyltransferase (EC 2.7.7.18); nicotinamide-nucleotide adenylyltransferase (EC 2.7.7.1). Genes: HPLM_LOCUS14844 (A0A0N4WTE2)
  nicotinate beta-D-ribonucleotide + ATP + H(+) = deamido-NAD(+) + diphosphate [RHEA:22860]
  beta-nicotinamide D-ribonucleotide + ATP + H(+) = diphosphate + NAD(+) [RHEA:21360]

Sub-pathway: NAD(+) from deamido-NAD(+) (L-Gln route)
Step 1 of 1: NAD(+) synthase (glutamine-hydrolyzing) (EC 6.3.5.1). Genes: HPLM_LOCUS5441 (A0A0N4W611)
  deamido-NAD(+) + L-glutamine + ATP + H2O = L-glutamate + AMP + diphosphate + NAD(+) + H(+) [RHEA:24384]
